Organism: Daphnia magna. Proteins placed by automatic annotation (unreviewed entries).

Sub-pathway: acetoacetyl-CoA from succinyl-CoA
Step 1 of 1: 3-oxoacid CoA-transferase (EC 2.8.3.5). Genes: APZ42_029080 (A0A164PXY7)
  a 3-oxo acid + succinyl-CoA = a 3-oxoacyl-CoA + succinate [RHEA:24564]

Pathway: succinyl-CoA degradation (ketone metabolism) in Daphnia magna.
